Organism: Oryza sativa ssp. indica
Source: MapMan bin assignment (PLAZA 5.0)

Genes assigned to this bin (2):
- OsR498G0100711000.01
- OsR498G0100711500.01

MapMan bin: Amino acid metabolism > degradation > cysteine > cysteine desulfhydrase
Identifier: 4.2.6.3
Parent bin: Amino acid metabolism > degradation > cysteine
